A KEGG organism pathway
Organism: Thomasclavelia spiroformis (Prokaryotes > Bacteria > other Bacillota > Thomasclavelia)
Projected from a reference pathway through KEGG orthologs, so not all of it need apply to this organism.

Interactions and regulation (reference wiring, genes placed by orthology)
* ptsP activates NQ543_03910 [ptsH]/NQ543_09090 [ptsH] by phosphorylation.
* NQ543_03910 [ptsH]/NQ543_09090 [ptsH] activates nagE, NQ543_01010 [malX], the complex of NQ543_02630 [celA] group (NQ543_02630 [celA], NQ543_05935 [celA], NQ543_05940 [celA], NQ543_07150 [celA], NQ543_09655 [celA]) + NQ543_11510 [celC], the complex of NQ543_01000 [manZ]/NQ543_09975 [manZ] + NQ543_00995 [manY]/NQ543_09980 [manY] + NQ543_00990 [manX]/NQ543_09985 [manX], the complex of agaV + NQ543_10800 [agaE] + NQ543_10805 [agaW] + agaF/NQ543_09865 [agaF] and agaF/NQ543_09865 [agaF] by phosphorylation.
* The complex of NQ543_01000 [manZ]/NQ543_09975 [manZ] + NQ543_00995 [manY]/NQ543_09980 [manY] + NQ543_00990 [manX]/NQ543_09985 [manX] is linked to D-Mannose 6-phosphate (relation type not given).
* nagE is linked to N-Acetyl-D-glucosamine 6-phosphate (relation type not given).
* NQ543_01010 [malX] is linked to Maltose 6'-phosphate/D-Glucose 6-phosphate (relation type not given).
* agaF/NQ543_09865 [agaF] is linked to D-Galactosamine 6-phosphate (relation type not given).
* The complex of agaV + NQ543_10800 [agaE] + NQ543_10805 [agaW] + agaF/NQ543_09865 [agaF] is linked to N-Acetyl-D-galactosamine 6-phosphate (relation type not given).
* The complex of NQ543_02630 [celA] group + NQ543_11510 [celC] is linked to N,N'-Diacetylchitobiose 6'-phosphate/6-Phospho-beta-D-glucosyl-(1,4)-D-glucose (relation type not given).
* NQ543_03910 [ptsH]/NQ543_09090 [ptsH] activates NQ543_02020 [fruA]/NQ543_09995 [fruB] by phosphorylation.
* D-Mannose is linked to the complex of NQ543_01000 [manZ]/NQ543_09975 [manZ] + NQ543_00995 [manY]/NQ543_09980 [manY] + NQ543_00990 [manX]/NQ543_09985 [manX] (relation type not given).
* pfkB is linked to beta-D-Fructose 1,6-bisphosphate (relation type not given).
* N-Acetyl-D-glucosamine is linked to nagE (relation type not given).
* Maltose/D-Glucose is linked to NQ543_01010 [malX] (relation type not given).
* N-Acetyl-D-galactosamine is linked to the complex of agaV + NQ543_10800 [agaE] + NQ543_10805 [agaW] + agaF/NQ543_09865 [agaF] (relation type not given).
* D-Galactosamine is linked to agaF/NQ543_09865 [agaF] (relation type not given).
* Cellobiose/Chitobiose is linked to the complex of NQ543_02630 [celA] group + NQ543_11510 [celC] (relation type not given).

Genes
* ptsP (NQ543_02845): phosphoenolpyruvate--protein phosphotransferase [K08483; EC 2.7.3.9]
* NQ543_03910: HPr family phosphocarrier protein [K02784]
* NQ543_09090: phosphocarrier protein HPr [K02784]
* nagE (NQ543_01760): N-acetylglucosamine-specific PTS transporter subunit IIBC [K02804; EC 2.7.1.193]
* NQ543_01010: glucose PTS transporter subunit IIA [K02791; EC 2.7.1.199, 2.7.1.208]
* NQ543_11510: PTS lactose/cellobiose transporter subunit IIA [K02759; EC 2.7.1.196, 2.7.1.205]
* NQ543_02630: hypothetical protein [K02760; EC 2.7.1.196, 2.7.1.205]
* NQ543_05935: PTS sugar transporter subunit IIB [K02760; EC 2.7.1.196, 2.7.1.205]
* NQ543_05940: PTS sugar transporter subunit IIB [K02760; EC 2.7.1.196, 2.7.1.205]
* NQ543_07150: PTS sugar transporter subunit IIB [K02760; EC 2.7.1.196, 2.7.1.205]
* NQ543_09655: hypothetical protein [K02760; EC 2.7.1.196, 2.7.1.205]
* NQ543_00990: mannose/fructose/sorbose PTS transporter subunit IIB [K02794; EC 2.7.1.191]
* NQ543_09985: mannose/fructose/sorbose PTS transporter subunit IIB [K02794; EC 2.7.1.191]
* NQ543_00995: PTS mannose/fructose/sorbose transporter subunit IIC [K02795]
* NQ543_09980: PTS mannose/fructose/sorbose transporter subunit IIC [K02795]
* NQ543_01000: PTS system mannose/fructose/sorbose family transporter subunit IID [K02796]
* NQ543_09975: PTS system mannose/fructose/sorbose family transporter subunit IID [K02796]
* NQ543_09865: PTS fructose transporter subunit IIA [K02744; EC 2.7.1.-]
* agaF (NQ543_10780): PTS galactosamine/N-acetylgalactosamine transporter subunit IIA [K02744; EC 2.7.1.-]
* agaV (NQ543_10810): PTS N-acetylgalactosamine transporter subunit IIB [K02745; EC 2.7.1.-]
* NQ543_10805: PTS sugar transporter subunit IIC [K02746]
* NQ543_10800: PTS system mannose/fructose/sorbose family transporter subunit IID [K02747]
* NQ543_02020: fructose-specific PTS transporter subunit EIIC [K02770; EC 2.7.1.202]
* NQ543_09995: PTS sugar transporter subunit IIA [K02768; EC 2.7.1.202]
* pfkB (NQ543_02015): 1-phosphofructokinase [K00882; EC 2.7.1.56]
* NQ543_09855: PTS sugar transporter subunit IIC

Name of this pathway: Phosphotransferase system (PTS) - Thomasclavelia spiroformis
KEGG pathway tsf02060
Class: Environmental Information Processing > Membrane transport

The phosphoenolpyruvate (PEP)-dependent phosphotransferase system (PTS) is a major mechanism used by bacteria for uptake of carbohydrates, particularly hexoses, hexitols, and disaccharides, where the source of energy is from PEP. The PTS consists of two general components, enzyme I (EI) and histidine phosphocarrier protein (HPr), and of membrane-bound sugar specific permeases (enzymes II). Each enzyme II (EII) complex consists of one or two hydrophobic integral membrane domains (domains C and D) and two hydrophilic domains (domains A and B). EII complexes may exist as distinct proteins or as a single multidomain protein. The PTS catalyzes the uptake of carbohydrates and their conversion into their respective phosphoesters during transport. There are four successive phosphoryl transfers in the PTS. Initial autophosphorylation of EI, using PEP as a substrate, is followed by transfer of the phosphoryl group from EI to HPr. EIIA catalyzes the self-phosphoryl transfer from HPr after which the phosphoryl group is transferred to histidine or cysteine residues of EIIB. The sugar is transported through the membrane-bound EIIC and is phosphorylated by the appropriate sugar-specific EIIB.
